Menaquinone biosynthesis in Opitutae bacterium ISCC 51

Genome GCA_014529665.2 (Verrucomicrobiota); 9 of 12 orthologous groups present.

- MenF, Isochorismate synthase (COG1169; EC 5.4.4.2): F7C95_12385 (QXD22738.1, 474 aa)
  chorismate = isochorismate
- MenD, 2-succinyl-5-enolpyruvyl-6-hydroxy-3-cyclohexene-1-carboxylate synthase (COG1165; EC 2.2.1.9): F7C95_12380 (QXD22737.1, 573 aa)
  isochorismate + 2-oxoglutarate + H(+) = 5-enolpyruvoyl-6-hydroxy-2-succinyl-cyclohex-3-ene-1-carboxylate + CO2
- MenH, 2-succinyl-6-hydroxy-2,4-cyclohexadiene-1-carboxylate synthase (COG0596; EC 4.2.99.20): F7C95_02040 (QXD24705.1, 265 aa), F7C95_06135 (QXD25470.1, 267 aa), F7C95_07340 (QXD25694.1, 264 aa), F7C95_08205 (QXD26309.1, 406 aa), F7C95_09050 (QXD26321.1, 282 aa), F7C95_09560 (QXD26095.1, 276 aa), F7C95_11975 (QXD22663.1, 257 aa), F7C95_14755 (QXD26383.1, 403 aa), F7C95_16445 (QXD23495.1, 276 aa)
  5-enolpyruvoyl-6-hydroxy-2-succinyl-cyclohex-3-ene-1-carboxylate = (1R,6R)-6-hydroxy-2-succinyl-cyclohexa-2,4-diene-1-carboxylate + pyruvate
- MenE/FadK, O-succinylbenzoic acid-CoA ligase (COG0318; EC 6.2.1.26): F7C95_01185 (QXD24550.1, 723 aa), F7C95_08870 (QXD25978.1, 581 aa), F7C95_09435 (QXD26071.1, 510 aa), F7C95_09930 (QXD26166.1, 495 aa), F7C95_10185 (QXD26214.1, 121 aa), F7C95_18765 (QXD23928.1, 534 aa), F7C95_20455 (QXD24243.1, 431 aa)
  2-succinylbenzoate + ATP + CoA = 2-succinylbenzoyl-CoA + AMP + diphosphate
- MenB, 1,4-dihydroxy-2-naphthoyl-CoA synthase (COG0447; EC 4.1.3.36): F7C95_12375 (QXD22736.1, 275 aa)
  2-succinylbenzoyl-CoA + H(+) = 1,4-dihydroxy-2-naphthoyl-CoA + H2O
- FadM, 1,4-dihydroxy-2-naphthoyl-CoA hydrolase (COG0824; EC 3.1.2.28): F7C95_03865 (QXD25046.1, 144 aa), F7C95_13645 (QXD22973.1, 140 aa), F7C95_15965 (QXD23406.1, 135 aa)
  1,4-dihydroxy-2-naphthoyl-CoA + H2O = 1,4-dihydroxy-2-naphthoate + CoA + H(+)
- MenA, 1,4-dihydroxy-2-naphthoate polyprenyltransferase (COG1575; EC 2.5.1.74): F7C95_11710 (QXD22613.1, 290 aa)
  an all-trans-polyprenyl diphosphate + 1,4-dihydroxy-2-naphthoate + H(+) = a 2-demethylmenaquinol + CO2 + diphosphate
- Add, 6-amino-6-deoxyfutalosine deaminase (COG1816; EC 3.5.4.40): F7C95_01965 (QXD24692.1, 536 aa), F7C95_02425 (QXD24778.1, 334 aa), F7C95_09620 (QXD26106.1, 349 aa), F7C95_10340 (QXD22363.1, 334 aa)
  6-amino-6-deoxyfutalosine + H2O + H(+) = futalosine + NH4(+)
- MtnN, Futalosine hydrolase (COG0775; EC 3.2.2.26): F7C95_04215 (QXD25111.1, 283 aa), F7C95_08005 (QXD25816.1, 260 aa), F7C95_18995 (QXD23969.1, 275 aa)
  futalosine + H2O = dehypoxanthine futalosine + hypoxanthine
Not found in this genome: MenC (COG1441), MqnA (COG1427), MqnD (COG2107)
